Gluconeogenesis in Asticcacaulis taihuensis

Class: Carbohydrate biosynthesis. Proteins placed by automatic annotation (unreviewed entries).

Member: glucose-6-phosphate isomerase (EC 5.3.1.9). Genes: pgi (SAMN02927928_3261, A0A1G4T734)
  alpha-D-glucose 6-phosphate = beta-D-fructose 6-phosphate [RHEA:11816]
Member: triose-phosphate isomerase (EC 5.3.1.1). Genes: tpiA (SAMN02927928_0487, A0A1G4PMI6)
  D-glyceraldehyde 3-phosphate = dihydroxyacetone phosphate [RHEA:18585]
